Fatty acid synthesis in Microtetraspora glauca NRRL B 3735
Subsystem of EMBL GEMs Microtetraspora glauca NRRL B 3735, a genome-scale metabolic model of Microtetraspora glauca NRRL B 3735. It holds 3 reactions and 2 genes.
The model file names no subsystems; reactions are grouped by the subsystem or pathway that their identifiers have in BiGG, VMH, KEGG or MetaCyc, so a group may be only a fragment of its pathway.

1. B-ketoacyl synthetase (octadecanoate) (KAS13), EC 2.3.1.41
   Acetyl-CoA + 23 H+ + 8 Malonyl-CoA + 16 NADPH => 8 CO2 + 9 CoA + 7 H2O + 16 NADP+ + Octadecanoate (n-C18:0)  (cytosol)
   Genes: WP_030495345.1 and WP_036413347.1

2. B-ketoacyl synthetase (n-C18:1) (KAS17)
   Acetyl-CoA + 22 H+ + 8 Malonyl-CoA + 15 NADPH => 8 CO2 + 9 CoA + 7 H2O + 15 NADP+ + Octadecenoate (n-C18:1)  (cytosol)
   Genes: WP_030495345.1 and WP_036413347.1

3. B-ketoacyl synthetase (n-C16:1) (KAS7)
   Acetyl-CoA + 19 H+ + 7 Malonyl-CoA + 13 NADPH => 7 CO2 + 8 CoA + 6 H2O + Hexadecenoate (n-C16:1) + 13 NADP+  (cytosol)
   Genes: WP_030495345.1 and WP_036413347.1

Genes: WP_030495345.1, WP_036413347.1